Protein homeostasis > protein quality control > smallHsp holdase chaperone activities > class-C-II protein
Brassica oleracea, MapMan bin assignment (PLAZA 5.0)

Identifier: 19.1.8.2
Parent bin: Protein homeostasis > protein quality control > smallHsp holdase chaperone activities

Genes assigned to this bin (3):
- BolC2t06501H
- BolC3t13125H
- BolC9t59313H
